A KEGG organism pathway
Organism: Brachyspira murdochii (Prokaryotes > Bacteria > Spirochaetota > Brachyspira)
Genes are placed on KEGG's reference pathway by orthology. The organism may not use every step.

Genes:
Bmur_2527: flagellar hook-basal body complex subunit FliE [K02408]
Bmur_0363: flagellar M-ring protein FliF [K02409]
Bmur_0362: flagellar motor switch protein FliG [K02410]
Bmur_0361: Flagellar assembly protein FliH/Type III secretion system HrpE [K02411]
Bmur_0360: ATPase, FliI/YscN family [K02412; EC 7.4.2.8]
Bmur_0359: flagellar export protein FliJ [K02413]
Bmur_1501: flagellar hook-length control protein [K02414]
Bmur_1936: flagellar basal body-associated protein FliL [K02415]
Bmur_1937: flagellar motor switch protein FliM [K02416]
Bmur_1938: flagellar motor switch protein FliN [K02417]
Bmur_0500: conserved hypothetical protein [K02418]
Bmur_0186: flagellar biosynthetic protein FliP [K02419]
Bmur_0185: flagellar biosynthetic protein FliQ [K02420]
Bmur_0184: flagellar biosynthetic protein FliR [K02421]
Bmur_0182: type III secretion FHIPEP protein [K02400]
Bmur_0183: flagellar biosynthetic protein FlhB [K02401]
Bmur_2525: flagellar basal-body rod protein FlgB [K02387]
Bmur_2526: flagellar basal-body rod protein FlgC [K02388]
Bmur_1502: flagellar hook capping protein [K02389]
Bmur_1015: fagellar hook-basal body protein [K02390]
Bmur_1339: fagellar hook-basal body protein [K02391]
Bmur_2347: flagellar basal-body rod protein FlgG [K02392]
Bmur_2531: Flagellar protein FlgJ-like protein [K02395]
Bmur_1613: flagellar hook-associated protein FlgK [K02396]
Bmur_0612: flagellar hook-associated protein 3 [K02397]
Bmur_0623: flagellin domain protein [K02406]
Bmur_1039: flagellin domain protein [K02406]
Bmur_1792: flagellin domain protein [K02406]
Bmur_2791: flagellin domain protein [K02406]
Bmur_0733: flagellar hook-associated 2 domain protein [K02407]
Bmur_2521: flagellar protein FliS [K02422]
Bmur_1017: MotA/TolQ/ExbB proton channel [K02556]
Bmur_1018: OmpA/MotB domain protein [K02557]
Bmur_2343: RNA polymerase, sigma 70 subunit, RpoD subfamily [K03086]
Bmur_2136: RNA polymerase, sigma 70 subunit, RpoD subfamily [K03086]
Bmur_0932: RNA polymerase, sigma 32 subunit, RpoH [K03086]
Bmur_0235: RNA polymerase, sigma 54 subunit, RpoN [K03092]
Bmur_0177: RNA polymerase, sigma 28 subunit, FliA/WhiG [K02405]

Name of this pathway: Flagellar assembly - Brachyspira murdochii
KEGG pathway brm02040
Class: Cellular Processes > Cell motility
